A KEGG organism pathway
Organism: Cupriavidus malaysiensis (Prokaryotes > Bacteria > Betaproteobacteria > Cupriavidus)
Genes are placed on KEGG's reference pathway by orthology. The organism may not use every step.

## Reactions
- Geranylgeranyl diphosphate => Prephytoene diphosphate. 2 Geranylgeranyl diphosphate <=> Diphosphate + Prephytoene diphosphate (R02065, EC 2.5.1.32). Catalysed by 15-cis-phytoene synthase: BKK80_11900.
- Prephytoene diphosphate => 15-cis-Phytoene. Prephytoene diphosphate <=> Diphosphate + 15-cis-Phytoene (R04218, EC 2.5.1.32). Catalysed by 15-cis-phytoene synthase: BKK80_11900.
- Prephytoene diphosphate => 15-cis-Phytoene. Prephytoene diphosphate <=> all-trans-Phytoene + Diphosphate (R07270, EC 2.5.1.32). Catalysed by 15-cis-phytoene synthase: BKK80_11900.

## Compounds on the reference map, across all species
Geranylgeranyl diphosphate; trans,trans-Farnesyl diphosphate; beta-Carotene; Prephytoene diphosphate; Presqualene diphosphate; all-trans-Phytoene; all-trans-Phytofluene; 15-cis-Phytoene; all-trans-zeta-Carotene; all-trans-Neurosporene; Lycopene; alpha-Carotene; beta-Zeacarotene; gamma-Carotene; Abscisate; Zeaxanthin; Antheraxanthin; Astaxanthin; Canthaxanthin; Capsanthin; Capsorubin; delta-Carotene; Zeinoxanthin; beta-Cryptoxanthin; Echinenone; Lutein; Neoxanthin; Neurosporaxanthin; Torulene; Violaxanthin; Strigol; Phaseic acid; 9'-cis-Neoxanthin; 9-cis-Violaxanthin; Xanthoxin; Xanthoxic acid; Abscisic aldehyde; Abscisic alcohol; 8'-Hydroxyabscisate; 9,9'-dicis-zeta-Carotene; 7,9,7',9'-tetracis-Lycopene; 1'-Hydroxy-gamma-carotene; 1'-Hydroxytorulene; 1'-Hydroxy-gamma-carotene glucoside; 1'-Hydroxy-gamma-carotene glucoside ester; 3,4-Dehydrolycopene; 3,4-Dehydrorhodopin; Anhydrorhodovibrin; Rhodovibrin; Hydroxyspirilloxanthin; Spirilloxanthin; 2-Ketospirilloxanthin; 2,2'-Diketospirilloxanthin; 3,4-Dihydroanhydrorhodovibrin; 3',4'-Dihydrorhodovibrin; 3,4,3',4'-Tetrahydrospirilloxanthin; Chloroxanthin; 3,4-Dihydrospheroidene; Demethylspheroidene; Spheroidene; Hydroxyspheroidene; Spheroidenone; Hydroxyspheroidenone; Chlorobactene; Hydroxychlorobactene; Hydroxychlorobactene glucoside; Hydroxychlorobactene glucoside ester; (2'S)-Deoxymyxol 2'-(2,4-di-O-methyl-alpha-L-fucoside); (3R,2'S)-Myxol 2'-(2,4-di-O-methyl-alpha-L-fucoside); (2'S)-Deoxymyxol 2'-alpha-L-fucoside; (3R,2'S)-Myxol 2'-alpha-L-fucoside; (3S,2'S)-4-Ketomyxol 2'-alpha-L-fucoside; Isorenieratene; 3'-Hydroxyechinenone; 3-Hydroxyechinenone; Phoenicoxanthin; Adonixanthin; Zeaxanthin diglucoside; Abscisic acid glucose ester; Dihydrophaseic acid; alpha-Cryptoxanthin; Thermocryptoxanthin; Thermozeaxanthin; Thermobiszeaxanthin; 4,4'-Diapophytoene; 4,4'-Diaponeurosporene; 4,4'-Diaponeurosporenic acid; Glucosyl-4,4'-diaponeurosporenoate; Staphyloxanthin; Rhodopinal; Rhodopinal glucoside; (2S,2'S)-Oscillol; (2S,2'S)-Oscillol 2,2'-di(alpha-L-fucoside); epsilon-Carotene; R.g.-Keto I; R.g.-Keto III; Thiothece-474; Okenone; Caloxanthin; Nostoxanthin; 7,8-Dihydro-beta-carotene; beta-Isorenieratene; Astaxanthin diester; Strigolactone ABC-rings; 5-Deoxystrigol; 7,9,9'-tricis-Neurosporene; 9,15,9'-tricis-zeta-Carotene; 15,9'-dicis-Phytofluene; 1-Hydroxy-1,2-dihydrolycopene; 4,4'-Diapolycopene; 4,4'-Diapolycopenedial; 4'-Apo-beta,psi-caroten-4'-al; 9-cis-beta-Carotene; 9-cis-10'-Apo-beta-carotenal; Carlactone; 4,4'-Diapolycopene-4,4'-dioate; Dihydroisopentenyldehydrorhodopin; Isopentenyldehydrorhodopin; Dihydrobisanhydrobacterioruberin; 1'-Hydroxy-1',2'-dihydro-beta,psi-caroten-4'-one; Bisanhydrobacterioruberin; Monoanhydrobacterioruberin; Bacterioruberin

Name of this pathway: Carotenoid biosynthesis - Cupriavidus malaysiensis
KEGG pathway cup00906
Class: Metabolism > Metabolism of terpenoids and polyketides

## Related pathways
- Terpenoid backbone biosynthesis
